One subsystem of EMBL GEMs Legionella israelensis Bercovier 4, a genome-scale metabolic model of Legionella israelensis Bercovier 4: 3 reactions and 2 genes.
The model file names no subsystems; reactions are grouped by the subsystem or pathway that their identifiers have in BiGG, VMH, KEGG or MetaCyc, so a group may be only a fragment of its pathway.

- Dihydroneopterin → Glycolaldehyde + 2 Amino 4 hydroxy 6 hydroxymethyl 7 8 dihydropteridine in the cytosol. Dihydroneopterin aldolase, no gene assigned.
- 4-Aminobenzoate + 2 Amino 4 hydroxy 6 hydroxymethyl 7 8 dihydropteridine → Dihydropteroate + H2O in the cytosol. Dihydropteroate synthase, encoded by WP_058501268.1.
- Chorismate + Ammonium → 4-amino-4-deoxychorismate + H2O in the cytosol. PABB (EC 2.6.1.85), encoded by WP_058502709.1.

Genes: WP_058501268.1, WP_058502709.1

Subsystem: Folate biosynthesis